Pathway: D-Amino acid metabolism - Proteus sp. CD3
KEGG pathway prot00470
Organism: Proteus sp. CD3 (Prokaryotes > Bacteria > Enterobacteria > Proteus)
Derived from the reference map by orthology, which does not show that the pathway is active here.
Class: Metabolism > Metabolism of other amino acids

Reactions:
- D-Ornithine <=> 5-Amino-2-oxopentanoic acid. D-Ornithine + 2-Oxo acid <=> 5-Amino-2-oxopentanoic acid + D-Amino acid (R02459, EC 2.6.1.21). Catalysed by D-alanine transaminase: BTA34_10150.
- D-Arginine <=> 5-Guanidino-2-oxopentanoate. D-Arginine + 2-Oxo acid <=> 5-Guanidino-2-oxopentanoate + D-Amino acid (R02924, EC 2.6.1.21). Catalysed by D-alanine transaminase: BTA34_10150.
- L-Arginine <=> D-Arginine (R00567, EC 5.1.1.10). Catalysed by amino-acid racemase: BTA34_10530.
- L-Alanine <=> D-Alanine (R00401, EC 5.1.1.1). Catalysed by alanine racemase: BTA34_09030, BTA34_14975.
- D-Alanine <=> Pyruvate. D-Alanine + 2-Oxoglutarate <=> Pyruvate + D-Glutamate (R01148, EC 2.6.1.21). Catalysed by D-alanine transaminase: BTA34_10150.
- D-Alanine => D-Alanyl-D-alanine. ATP + 2 D-Alanine <=> ADP + Orthophosphate + D-Alanyl-D-alanine (R01150, EC 6.3.2.4). Catalysed by D-alanine-D-alanine ligase: BTA34_07670.
- D-Alanine <=> Pyruvate. D-Amino acid + Pyruvate <=> 2-Oxo acid + D-Alanine (R01344, EC 2.6.1.21). Catalysed by D-alanine transaminase: BTA34_10150.
- L-Glutamine <=> D-Glutamine (R00579, EC 5.1.1.10). Catalysed by amino-acid racemase: BTA34_10530.
- D-Glutamine => D-Glutamate. D-Glutamine + H2O <=> D-Glutamate + Ammonia (R01579, EC 3.5.1.2). Catalysed by glutaminase: BTA34_03165.
- D-Glutamate => UDP-N-acetylmuramoyl-L-alanyl-D-glutamate. ATP + UDP-N-acetylmuramoyl-L-alanine + D-Glutamate <=> ADP + Orthophosphate + UDP-N-acetylmuramoyl-L-alanyl-D-glutamate (R02783, EC 6.3.2.9). Catalysed by UDP-N-acetylmuramoylalanine--D-glutamate ligase: murD (BTA34_11830).
- L-Glutamate <=> D-Glutamate (R00260, EC 5.1.1.3). Catalysed by glutamate racemase: BTA34_17405.
- L-Serine <=> D-Serine (R00589, EC 5.1.1.10). Catalysed by amino-acid racemase: BTA34_10530.
- D-Serine <=> Pyruvate. D-Serine <=> Pyruvate + Ammonia (R00221, EC 4.3.1.18). Catalysed by D-serine dehydratase: BTA34_02635.
- L-Ornithine <=> D-Ornithine (R00672, EC 5.1.1.10). Catalysed by amino-acid racemase: BTA34_10530.
- D-Phenylalanine => Phenylpyruvate. D-Phenylalanine + H2O + Quinone <=> Phenylpyruvate + Ammonia + Hydroquinone (R01374, EC 1.4.5.1). Catalysed by D-amino-acid dehydrogenase: BTA34_09035.
- D-Phenylalanine <=> Phenylpyruvate. D-Phenylalanine + 2-Oxoglutarate <=> Phenylpyruvate + D-Glutamate (R01582, EC 2.6.1.21). Catalysed by D-alanine transaminase: BTA34_10150.
- L-Cysteine <=> D-Cysteine (R00903, EC 5.1.1.10). Catalysed by amino-acid racemase: BTA34_10530.
- LL-2,6-Diaminoheptanedioate <=> meso-2,6-Diaminoheptanedioate (R02735, EC 5.1.1.7). Catalysed by diaminopimelate epimerase: BTA34_17925.
- meso-2,6-Diaminoheptanedioate => L-Lysine. meso-2,6-Diaminoheptanedioate <=> L-Lysine + CO2 (R00451, EC 4.1.1.20). Catalysed by diaminopimelate decarboxylase: BTA34_03255.
- L-Lysine <=> D-Lysine (R00460, EC 5.1.1.10). Catalysed by amino-acid racemase: BTA34_10530.
- D-Lysine => 6-Amino-2-oxohexanoate. D-Lysine + 2-Oxo acid <=> 6-Amino-2-oxohexanoate + D-Amino acid (R02851, EC 2.6.1.21). Catalysed by D-alanine transaminase: BTA34_10150.
